Pathway: Fatty acid degradation - Erysipelothrix inopinata
KEGG pathway eio00071
Organism: Erysipelothrix inopinata (Prokaryotes > Bacteria > other Bacillota > Erysipelothrix)
Genes are placed on KEGG's reference pathway by orthology. The organism may not use every step.
Class: Metabolism > Lipid metabolism

Reactions:
  3-Oxohexanoyl-CoA <=> Butanoyl-CoA + Acetyl-CoA. Acetyl-CoA + Butanoyl-CoA <=> CoA + 3-Oxohexanoyl-CoA (R01177, EC 2.3.1.9). Catalysed by acetyl-CoA C-acetyltransferase: H9L01_02535.
  Acetoacetyl-CoA <=> Acetyl-CoA. 2 Acetyl-CoA <=> CoA + Acetoacetyl-CoA (R00238, EC 2.3.1.9). Catalysed by acetyl-CoA C-acetyltransferase: H9L01_02535.
  Primary alcohol <=> Aldehyde. Primary alcohol + NAD+ <=> Aldehyde + NADH + H+ (R00623, EC 1.1.1.1). Catalysed by acetaldehyde dehydrogenase / alcohol dehydrogenase: adhE (H9L01_04675).
  Aldehyde <=> Fatty acid. Aldehyde + NAD+ + H2O <=> Fatty acid + NADH + H+ (R00631, EC 1.2.1.3). Catalysed by aldehyde dehydrogenase (NAD+): H9L01_02685.
